Organism: Thermothielavioides terrestris NRRL 8126. Proteins placed by automatic annotation (unreviewed entries).

Sub-pathway: dUMP from dCTP (dUTP route)
Step 2 of 2: dUTP diphosphatase (EC 3.6.1.23). Genes: THITE_32886 (G2R3T0)
  dUTP + H2O = dUMP + diphosphate + H(+) [RHEA:10248]

Pathway: dUMP biosynthesis (pyrimidine metabolism) in Thermothielavioides terrestris NRRL 8126.
